adenosine ribonucleotides de novo biosynthesis

Organism: Streptococcus thermophilus CBC-S77
Source: Streptococcus_thermophilus_CBC_S77_PGDB PathoLogic 1.0 (computationally predicted pathway/genome database)

Identifier: PWY-7219
Pathway class: Purine Riboucleotide De Novo Biosynthesis
Part of: superpathway of adenosine nucleotides de novo biosynthesis II
Linked pathways: IMP -> Inosine-5'-phosphate Biosynthesis; L-aspartate -> L-aspartate biosynthesis; ADP -> ATP biosynthesis
Evidence: computational

Reaction steps:
1. L-aspartate + IMP + GTP => N6-(1,2-dicarboxyethyl)AMP + phosphate + GDP + 2 H+ (EC 6.3.4.4; ADENYLOSUCCINATE-SYNTHASE-RXN)
   enzyme: Adenylosuccinate synthetase, encoded by purA (NDNNOAAD_01637)
2. N6-(1,2-dicarboxyethyl)AMP => AMP + fumarate (EC 4.3.2.2; AMPSYN-RXN)
   enzyme: Adenylosuccinate lyase, encoded by purB_2 (NDNNOAAD_01137), purB_1 (NDNNOAAD_01059)
3. ATP + AMP <=> 2 ADP (EC 2.7.4.3; ADENYL-KIN-RXN)
   enzyme: Adenylate kinase, encoded by adk (NDNNOAAD_01664)

Genes (4): purA, purB_2, purB_1, adk
